Organism: Manihot esculenta
Source: MapMan bin assignment (MapMan store resource 540)

Genes assigned to this bin (1):
- LOC110603804 (tocopherol cyclase, chloroplastic)

MapMan bin: Redox homeostasis > tocopherol biosynthesis > tocopherol cyclase (VTE1/TC)
Identifier: 10.6.5
Parent bin: Redox homeostasis > tocopherol biosynthesis
